L-isoleucine biosynthesis in Knoellia sinensis KCTC 19936

Class: Amino-acid biosynthesis. Proteins placed by automatic annotation (unreviewed entries).

Sub-pathway: 2-oxobutanoate from L-threonine
Step 1 of 1: threonine ammonia-lyase (EC 4.3.1.19). Genes: ilvA (N802_08715, A0A0A0JAN0)
  L-threonine = 2-oxobutanoate + NH4(+) [RHEA:22108]

Sub-pathway: 2-oxobutanoate from pyruvate
Step 1 of 3: (R)-citramalate synthase (EC 2.3.3.21). Genes: N802_17925 (A0A0A0J854)
  pyruvate + acetyl-CoA + H2O = (3R)-citramalate + CoA + H(+) [RHEA:19045]

Sub-pathway: L-isoleucine from 2-oxobutanoate
Step 1 of 4: acetolactate synthase (EC 2.2.1.6). Genes: N802_18045 (A0A0A0J4G9), N802_18050 (A0A0A0J9H4)
  2 pyruvate + H(+) = (2S)-2-acetolactate + CO2 [RHEA:25249]
Step 2 of 4: ketol-acid reductoisomerase (NADP(+)) (EC 1.1.1.86); ketol-acid reductoisomerase [NAD(P)(+)] (EC 1.1.1.383). Genes: ilvC (N802_18040, A0A0A0J645)
  (2R)-2,3-dihydroxy-3-methylbutanoate + NADP(+) = (2S)-2-acetolactate + NADPH + H(+) [RHEA:22068]
  (2R,3R)-2,3-dihydroxy-3-methylpentanoate + NADP(+) = (S)-2-ethyl-2-hydroxy-3-oxobutanoate + NADPH + H(+) [RHEA:13493]
Step 3 of 4: dihydroxy-acid dehydratase (EC 4.2.1.9). Genes: ilvD (N802_18055, A0A0A0J882)
  (2R)-2,3-dihydroxy-3-methylbutanoate = 3-methyl-2-oxobutanoate + H2O [RHEA:24809]
  (2R,3R)-2,3-dihydroxy-3-methylpentanoate = (S)-3-methyl-2-oxopentanoate + H2O [RHEA:27694]
Step 4 of 4: branched-chain-amino-acid transaminase (EC 2.6.1.42). Genes: N802_17985 (A0A0A0J636)
  L-isoleucine + 2-oxoglutarate = (S)-3-methyl-2-oxopentanoate + L-glutamate [RHEA:24801]
  L-leucine + 2-oxoglutarate = 4-methyl-2-oxopentanoate + L-glutamate [RHEA:18321]
  L-valine + 2-oxoglutarate = 3-methyl-2-oxobutanoate + L-glutamate [RHEA:24813]
